Organism: Canis familiaris

Inferred computationally, by protein orthology, from the curated human pathway; names of forms and residue numbers follow that pathway's proteins.

Steps, following the curated links (steps without a link are placed after those that make their inputs):

1. STEAP3,STEAP4 reduce Fe3+ to Fe2+
Equation: Fe3+ [cytosol] + NADPH [cytosol] -> NADP+ [endosome lumen] + Fe2+ [endosome lumen] + H+ [endosome lumen]
Catalyst: STEAP3,STEAP4 [endosome membrane], ferric-chelate reductase (NADPH) activity (EC 1.16.1.9)
Where:
  STEAP3,STEAP4 = any of STEAP3 dimer, STEAP4 trimer
  STEAP3 dimer = complex of 2 STEAP3:FAD:Heme b
  STEAP3:FAD:Heme b = complex of STEAP3, FAD, heme b
  STEAP4 trimer = complex of 3 STEAP4:FAD:Heme b
  STEAP4:FAD:Heme b = complex of LOC119876970, FAD, heme b
References, PMID: 30337524, 16227996, 16609065, 26205815
Next: step 2

2. Iron diffuses out of the endosome
Equation: Fe2+ [endosome lumen] -> Fe2+ [cytosol]
Catalyst: MCOLN1 [endosome membrane], iron ion transmembrane transporter activity
References, PMID: 18794901

3. ATP6AP1 binds V-ATPase
Equation: V-ATPase + ATP6AP1 -> V-ATPase:ATP6AP1
Takes place in: endosome membrane
Where:
  V-ATPase = complex of ATP6V0, ATP6V1
  ATP6V0 = complex of ATP6V0A, ATP6V0C hexamer, ATP6V0B, ATP6V0E1(2-81), ATP6V0D
  ATP6V0A = any of ATP6V0A1, ATP6V0A2 (TCTN2), ATP6V0A4, TCIRG1
  ATP6V0C hexamer = complex of 6 ATP6V0C
  ATP6V0D = any of ATP6V0D1, ATP6V0D2
  ATP6V1 = complex of ATP6V1A trimer, ATP6V1G dimer, ATP6V1C, ATP6V1D, ATP6V1F, ATP6V1H, ATP6V1E, ATP6V1B trimer
  ATP6V1A trimer = complex of 3 ATP6V1A
  ATP6V1G dimer = complex of 2 ATP6V1G
  ATP6V1G = any of ATP6V1G1, ATP6V1G3
  ATP6V1C = any of ATP6V1C1, ATP6V1C2
  ATP6V1E = any of ATP6V1E1, ATP6V1E2
  ATP6V1B trimer = complex of 3 ATP6V1B
  ATP6V1B = any of ATP6V1B1, ATP6V1B2
  V-ATPase:ATP6AP1 = complex of V-ATPase, ATP6AP1
References, PMID: 22087256, 7929063
Leads on, in another pathway, to: Endosome acidification

4. Acidification of Tf:TfR1 containing endosome
Equation: 3 H+ [cytosol] + H2O [cytosol] + ATP [cytosol] -> 3 H+ [endosome lumen] + Pi [cytosol] + ADP [cytosol]
Catalyst: V-ATPase:ATP6AP1 [endosome membrane], proton transmembrane transporter activity
References, PMID: 17662945

5. HFE binds TFRC dimer
Equation: TFRC dimer + HFE -> HFE:TFRC dimer
Takes place in: plasma membrane
Where:
  TFRC dimer = complex of 2 TFRC(1-760)
  HFE:TFRC dimer = complex of TFRC dimer, HFE
References, PMID: 9465039

Participating genes (27): ATP6AP1, ATP6V0A1, ATP6V0A4, ATP6V0B, ATP6V0C, ATP6V0D1, ATP6V0D2, ATP6V0E1, ATP6V1A, ATP6V1B1, ATP6V1B2, ATP6V1C1, ATP6V1C2, ATP6V1D, ATP6V1E1, ATP6V1E2, ATP6V1F, ATP6V1G1, ATP6V1G3, ATP6V1H, HFE, LOC119876970, MCOLN1, STEAP3, TCIRG1, TCTN2, TFRC

These steps make up the pathway: Transferrin endocytosis and recycling
Reactome R-CFA-917977; GO: transferrin transport (GO:0033572)

Part of: Iron uptake and transport

References, PMID: 2874839